guanosine ribonucleotides de novo biosynthesis

Organism: Zea mays B97
Source: MaizeGDB_E2P2_B97 E2P2 pathway table (computationally predicted pathway/genome database)

Reactions in order:
1. IMP + H2O + NAD+ <=> XMP + NADH + H+ (EC 1.1.1.205; IMP-DEHYDROG-RXN)
   enzyme: IMP dehydrogenase, encoded by Zm00018ab059630, Zm00018ab061980, Zm00018ab091410, Zm00018ab198650, Zm00018ab222110
2. XMP + H2O + L-glutamine + ATP => 2 H+ + L-glutamate + GMP + diphosphate + AMP (EC 6.3.5.2; GMP-SYN-GLUT-RXN)
   enzyme: GMP synthase (glutamine-hydrolyzing), encoded by Zm00018ab455910
3. ATP + GMP <=> ADP + GDP (EC 2.7.4.8; GUANYL-KIN-RXN)
   enzyme: guanylate kinase, encoded by Zm00018ab016090, Zm00018ab430360
4. ATP + GDP => ADP + GTP (EC 2.7.4.6; GDPKIN-RXN)
   enzyme: nucleoside-diphosphate kinase, encoded by Zm00018ab024910, Zm00018ab189370, Zm00018ab311950, Zm00018ab337590, Zm00018ab362490, Zm00018ab429620, Zm00018ab441820

Genes (15): Zm00018ab059630, Zm00018ab061980, Zm00018ab091410, Zm00018ab198650, Zm00018ab222110, Zm00018ab455910, Zm00018ab016090, Zm00018ab430360, Zm00018ab024910, Zm00018ab189370, Zm00018ab311950, Zm00018ab337590, Zm00018ab362490, Zm00018ab429620, Zm00018ab441820

Identifier: PWY-7221
Pathway class: Purine Riboucleotide De Novo Biosynthesis
Linked pathways: IMP -> Inosine-5'-phosphate Biosynthesis; GDP -> guanosine deoxyribonucleotides de novo biosynthesis I; GTP -> guanosine deoxyribonucleotides de novo biosynthesis II
Evidence in the reference record: experimental

Summary (from the reference record of this pathway):
The first purine nucleotide that is synthesized de novo is IMP. IMP is converted to XMP by the enzyme inosine 5'-monophosphate dehydrogenase, and the latter is converted to the first guanosine nucleotide, GMP, by the action of GMP synthetase, an enzyme that can use either glutamine or ammonia as substrate. GMP is phosphorylated to GDP and subsequently to GTP by the enzymes guanylate kinase and nucleoside diphosphate kinase, respectively. In bacterial systems genetic studies indicate that the majority of de novo purine biosynthetic genes are unlinked but may act as a single unit of regulation controlled by the `purR' repressor protein [PMID 2404765].
